Organism: Acinetobacter wuhouensis. Proteins placed by automatic annotation (unreviewed entries).

Sub-pathway: AMP from IMP
Step 1 of 2: adenylosuccinate synthase (EC 6.3.4.4). Genes: purA (EXU28_10210, A0A3G2T4X1)
  IMP + L-aspartate + GTP = N(6)-(1,2-dicarboxyethyl)-AMP + GDP + phosphate + 2 H(+) [RHEA:15753]
Step 2 of 2: adenylosuccinate lyase (EC 4.3.2.2). Genes: EXU28_14675 (A0A4Q7AKV3)
  N(6)-(1,2-dicarboxyethyl)-AMP = fumarate + AMP [RHEA:16853]
  (2S)-2-[5-amino-1-(5-phospho-beta-D-ribosyl)imidazole-4-carboxamido]succinate = 5-amino-1-(5-phospho-beta-D-ribosyl)imidazole-4-carboxamide + fumarate [RHEA:23920]

Pathway: AMP biosynthesis via de novo pathway (purine metabolism) in Acinetobacter wuhouensis.
